A KEGG organism pathway
Organism: Neobacillus mesonae (Prokaryotes > Bacteria > Bacilli > Neobacillus)
Projected from a reference pathway through KEGG orthologs, so not all of it need apply to this organism.

Reaction sequence 1
1. Acetyl-CoA <=> Acetyl phosphate. Acetyl-CoA + Orthophosphate <=> CoA + Acetyl phosphate (R00230, EC 2.3.1.8). Catalysed by phosphate acetyltransferase: pta (CHR53_27315); putative phosphotransacetylase: CHR53_16745, CHR53_16865.
2. Acetyl phosphate <=> Acetate. ATP + Acetate <=> ADP + Acetyl phosphate (R00315, EC 2.7.2.1). Catalysed by acetate kinase: CHR53_21350.

Further reactions
- Sulfoacetaldehyde => Acetyl phosphate + Sulfite. Sulfoacetaldehyde + Orthophosphate <=> Acetyl phosphate + Sulfite (R05651, EC 2.3.3.15). Catalysed by sulfoacetaldehyde acetyltransferase: xsc (CHR53_16985).
- Sulfoacetyl-CoA => Sulfoacetaldehyde. Sulfoacetaldehyde + CoA + NADP+ <=> Sulfoacetyl-CoA + NADPH + H+ (R09557, EC 1.2.1.81). Catalysed by sulfoacetaldehyde dehydrogenase: CHR53_14040.
- L-Glutamate => 2-Oxoglutarate. L-Glutamate + NAD+ + H2O <=> 2-Oxoglutarate + Ammonia + NADH + H+ (R00243, EC 1.4.1.2). Catalysed by glutamate dehydrogenase: CHR53_01280, CHR53_18990, CHR53_22155.
- Taurine => 5-L-Glutamyl-taurine. (5-L-Glutamyl)-peptide + Taurine <=> Peptide + 5-L-Glutamyl-taurine (R01687, EC 2.3.2.2). Catalysed by gamma-glutamyltranspeptidase / glutathione hydrolase: ggt (CHR53_13795), CHR53_23450.
- Taurine + Pyruvate <=> Sulfoacetaldehyde + L-Alanine (R05652, EC 2.6.1.77). Catalysed by taurine-pyruvate aminotransferase: CHR53_13300, CHR53_16990.
- L-Alanine <=> Pyruvate. L-Alanine + NAD+ + H2O <=> Pyruvate + Ammonia + NADH + H+ (R00396, EC 1.4.1.1). Catalysed by alanine dehydrogenase: ald (CHR53_07615), CHR53_15355, ald (CHR53_16850), ald (CHR53_16995), ald (CHR53_21325).

Name of this pathway: Taurine and hypotaurine metabolism - Neobacillus mesonae
KEGG pathway nmk00430
Class: Metabolism > Metabolism of other amino acids

Modules complete in this genome
- Phosphate acetyltransferase-acetate kinase pathway, acetyl-CoA => acetate (M00579)
